# RNA processing > pre-mRNA splicing > spliceosome-associated non-snRNP MOS4-associated complex (MAC) > core components > component CDC5/MAC1

Organism: Amborella trichopoda
Source: MapMan bin assignment (PLAZA 5.0)

Genes assigned to this bin (1):
- ATR0736G172

Identifier: 16.2.5.1.2
Parent bin: RNA processing > pre-mRNA splicing > spliceosome-associated non-snRNP MOS4-associated complex (MAC) > core components
